# Alanine, aspartate and glutamate metabolism - Agromyces aureus
KEGG pathway agy00250
Organism: Agromyces aureus (Prokaryotes > Bacteria > Actinomycetota > Agromyces)
Derived from the reference map by orthology, which does not show that the pathway is active here.
Class: Metabolism > Amino acid metabolism

## GABA (gamma-Aminobutyrate) shunt (module M00027, complete in this genome)
1) L-Glutamate => 4-Aminobutanoate. L-Glutamate <=> 4-Aminobutanoate + CO2 (R00261, EC 4.1.1.15). Catalysed by glutamate decarboxylase: ATC03_19365.
2) 4-Aminobutanoate <=> Succinate semialdehyde. 4-Aminobutanoate + 2-Oxoglutarate <=> Succinate semialdehyde + L-Glutamate (R01648, EC 2.6.1.19). Catalysed by 4-aminobutyrate aminotransferase / (S)-3-amino-2-methylpropionate transaminase / 5-aminovalerate transaminase: ATC03_02635, ATC03_13395.
3) Succinate semialdehyde => Succinate. Succinate semialdehyde + NAD+ + H2O <=> Succinate + NADH + H+ (R00713, EC 1.2.1.16). Catalysed by succinate-semialdehyde dehydrogenase / glutarate-semialdehyde dehydrogenase: ATC03_02645, ATC03_02875, ATC03_02970, gabD2 (ATC03_07410). Alternatively: Succinate semialdehyde + NADP+ + H2O <=> Succinate + NADPH + H+ (R00714, EC 1.2.1.16, 1.2.1.79). Catalysed by succinate-semialdehyde dehydrogenase / glutarate-semialdehyde dehydrogenase: ATC03_02645, ATC03_02875, ATC03_02970, gabD2.

## Further reactions
L-Glutamate <=> Ammonia + 2-Oxoglutarate. L-Glutamate + NAD+ + H2O <=> 2-Oxoglutarate + Ammonia + NADH + H+ (R00243, EC 1.4.1.3). Catalysed by glutamate dehydrogenase (NAD(P)+): ATC03_02640.
L-Glutamate <=> Ammonia + 2-Oxoglutarate. L-Glutamate + NADP+ + H2O <=> 2-Oxoglutarate + Ammonia + NADPH + H+ (R00248, EC 1.4.1.13, 1.4.1.3, 1.4.1.4). Catalysed by glutamate dehydrogenase (NAD(P)+): ATC03_02640; glutamate dehydrogenase (NADP+): ATC03_01225; glutamate synthase (NADPH) large chain: ATC03_09620; glutamate synthase (NADPH) small chain: gltD (ATC03_09625).
L-Glutamine + 2-Oxoglutarate => L-Glutamate. 2 L-Glutamate + NADP+ <=> L-Glutamine + 2-Oxoglutarate + NADPH + H+ (R00114, EC 1.4.1.13). Catalysed by glutamate synthase (NADPH) large chain: ATC03_09620; glutamate synthase (NADPH) small chain: gltD.
L-Glutamate => L-Glutamine. ATP + L-Glutamate + Ammonia <=> ADP + Orthophosphate + L-Glutamine (R00253, EC 6.3.1.2). Catalysed by glutamine synthetase: ATC03_10430, ATC03_10440.
L-Glutamine => Ammonia + L-Glutamate. L-Glutamine + H2O <=> L-Glutamate + Ammonia (R00256, EC 3.5.1.2, 6.3.5.5). Catalysed by glutaminase: ATC03_15675; carbamoyl-phosphate synthase large subunit: carB (ATC03_09515); carbamoyl-phosphate synthase small subunit: ATC03_09510; phosphoribosylformylglycinamidine synthase subunit PurQ / glutaminase: ATC03_17800.
L-Glutamine => Carbamoyl phosphate. 2 ATP + L-Glutamine + HCO3- + H2O <=> 2 ADP + Orthophosphate + L-Glutamate + Carbamoyl phosphate (R00575, EC 6.3.5.5). Catalysed by carbamoyl-phosphate synthase large subunit: carB; carbamoyl-phosphate synthase small subunit: ATC03_09510.
L-Glutamine => D-Glucosamine 6-phosphate. L-Glutamine + D-Fructose 6-phosphate <=> L-Glutamate + D-Glucosamine 6-phosphate (R00768, EC 2.6.1.16). Catalysed by glutamine---fructose-6-phosphate transaminase (isomerizing): ATC03_15140.
L-Glutamine => 5-Phosphoribosylamine. 5-Phosphoribosylamine + Diphosphate + L-Glutamate <=> L-Glutamine + 5-Phospho-alpha-D-ribose 1-diphosphate + H2O (R01072, EC 2.4.2.14). Catalysed by amidophosphoribosyltransferase: ATC03_17690.
(S)-1-Pyrroline-5-carboxylate <=> L-Glutamate. (S)-1-Pyrroline-5-carboxylate + NAD+ + 2 H2O <=> L-Glutamate + NADH + H+ (R00707, EC 1.2.1.88). Catalysed by RHH-type transcriptional regulator, proline utilization regulon repressor / proline dehydrogenase / delta 1-pyrroline-5-carboxylate dehydrogenase: ATC03_00935.
(S)-1-Pyrroline-5-carboxylate <=> L-Glutamate. (S)-1-Pyrroline-5-carboxylate + NADP+ + 2 H2O <=> L-Glutamate + NADPH + H+ (R00708, EC 1.2.1.88). Catalysed by RHH-type transcriptional regulator, proline utilization regulon repressor / proline dehydrogenase / delta 1-pyrroline-5-carboxylate dehydrogenase: ATC03_00935.
Pyruvate => L-Alanine. L-Alanine + NAD+ + H2O <=> Pyruvate + Ammonia + NADH + H+ (R00396, EC 1.4.1.1). Catalysed by alanine dehydrogenase: ATC03_06420.
L-Aspartate <=> Oxaloacetate. L-Aspartate + 2-Oxoglutarate <=> Oxaloacetate + L-Glutamate (R00355, EC 2.6.1.1). Catalysed by aspartate aminotransferase: ATC03_02800.
L-Aspartate => Fumarate. L-Aspartate <=> Fumarate + Ammonia (R00490, EC 4.3.1.1). Catalysed by aspartate ammonia-lyase: aspA (ATC03_13135).
L-Aspartate => N6-(1,2-Dicarboxyethyl)-AMP. GTP + IMP + L-Aspartate <=> GDP + Orthophosphate + N6-(1,2-Dicarboxyethyl)-AMP (R01135, EC 6.3.4.4). Catalysed by adenylosuccinate synthase: ATC03_18000.
N6-(1,2-Dicarboxyethyl)-AMP => Fumarate. N6-(1,2-Dicarboxyethyl)-AMP <=> Fumarate + AMP (R01083, EC 4.3.2.2). Catalysed by adenylosuccinate lyase: ATC03_19445.
L-Aspartate => N-Carbamoyl-L-aspartate. Carbamoyl phosphate + L-Aspartate <=> Orthophosphate + N-Carbamoyl-L-aspartate (R01397, EC 2.1.3.2). Catalysed by aspartate carbamoyltransferase catalytic subunit: ATC03_09495.
L-Aspartate => N-(L-Arginino)succinate. ATP + L-Citrulline + L-Aspartate <=> AMP + Diphosphate + N-(L-Arginino)succinate (R01954, EC 6.3.4.5). Catalysed by argininosuccinate synthase: ATC03_18015.
N-(L-Arginino)succinate => Fumarate. N-(L-Arginino)succinate <=> Fumarate + L-Arginine (R01086, EC 4.3.2.1). Catalysed by argininosuccinate lyase: ATC03_12445.

## Modules complete in this genome
GABA (gamma-Aminobutyrate) shunt (M00027)
